Pathway: Folate biosynthesis - Lactococcus cremoris subsp. cremoris KW2
KEGG pathway llw00790
Organism: Lactococcus cremoris subsp. cremoris KW2 (Prokaryotes > Bacteria > Bacilli > Lactococcus)
Derived from the reference map by orthology, which does not show that the pathway is active here.
Class: Metabolism > Metabolism of cofactors and vitamins

## Tetrahydrofolate biosynthesis, GTP => THF (module M00126, complete in this genome)
1) GTP => Formamidopyrimidine nucleoside triphosphate. GTP + H2O <=> Formamidopyrimidine nucleoside triphosphate (R00428, EC 3.5.4.16). Catalysed by GTP cyclohydrolase IA: folE (kw2_1104).
2) Formamidopyrimidine nucleoside triphosphate => 2,5-Diaminopyrimidine nucleoside triphosphate. Formamidopyrimidine nucleoside triphosphate + H2O <=> 2,5-Diaminopyrimidine nucleoside triphosphate + Formate (R05046, EC 3.5.4.16). Catalysed by GTP cyclohydrolase IA: folE.
3) 2,5-Diaminopyrimidine nucleoside triphosphate <=> 2,5-Diamino-6-(5'-triphosphoryl-3',4'-trihydroxy-2'-oxopentyl)-amino-4-oxopyrimidine (R05048, EC 3.5.4.16). Catalysed by GTP cyclohydrolase IA: folE.
4) 2,5-Diamino-6-(5'-triphosphoryl-3',4'-trihydroxy-2'-oxopentyl)-amino-4-oxopyrimidine => 7,8-Dihydroneopterin 3'-triphosphate. 7,8-Dihydroneopterin 3'-triphosphate + H2O <=> 2,5-Diamino-6-(5'-triphosphoryl-3',4'-trihydroxy-2'-oxopentyl)-amino-4-oxopyrimidine (R04639, EC 3.5.4.16). Catalysed by GTP cyclohydrolase IA: folE.
5) 7,8-Dihydroneopterin 3'-triphosphate => Dihydroneopterin phosphate. 7,8-Dihydroneopterin 3'-triphosphate + H2O <=> Dihydroneopterin phosphate + Diphosphate (R04638, EC 3.6.1.67). Catalysed by dihydroneopterin triphosphate pyrophosphohydrolase: kw2_1106.
6) Dihydroneopterin phosphate => 7,8-Dihydroneopterin. Reaction R04621. No gene is listed for this step.
7) 7,8-Dihydroneopterin => 6-(Hydroxymethyl)-7,8-dihydropterin. 7,8-Dihydroneopterin <=> Glycolaldehyde + 6-(Hydroxymethyl)-7,8-dihydropterin (R03504, EC 4.1.2.25). Catalysed by 7,8-dihydroneopterin aldolase/epimerase/oxygenase: folB (kw2_1103).
8) 6-(Hydroxymethyl)-7,8-dihydropterin => 6-Hydroxymethyl-7,8-dihydropterin diphosphate. ATP + 6-(Hydroxymethyl)-7,8-dihydropterin <=> AMP + 6-Hydroxymethyl-7,8-dihydropterin diphosphate (R03503, EC 2.7.6.3). Catalysed by 2-amino-4-hydroxy-6-hydroxymethyldihydropteridine diphosphokinase: folE.
9) From the product of step 7: 6-(Hydroxymethyl)-7,8-dihydropterin => Dihydropteroate. 6-(Hydroxymethyl)-7,8-dihydropterin + 4-Aminobenzoate <=> Dihydropteroate + H2O (R03066, EC 2.5.1.15). Catalysed by dihydropteroate synthase: folP (kw2_1105).
10) From the product of step 8: 6-Hydroxymethyl-7,8-dihydropterin diphosphate => Dihydropteroate. 6-Hydroxymethyl-7,8-dihydropterin diphosphate + 4-Aminobenzoate <=> Diphosphate + Dihydropteroate (R03067, EC 2.5.1.15). Catalysed by dihydropteroate synthase: folP.
11) Dihydropteroate => Dihydrofolate. ATP + Dihydropteroate + L-Glutamate <=> ADP + Orthophosphate + Dihydrofolate (R02237, EC 6.3.2.12, 6.3.2.17). Catalysed by dihydrofolate synthase / folylpolyglutamate synthase: folC (kw2_1107).
12) Dihydrofolate <=> Tetrahydrofolate. Tetrahydrofolate + NAD+ <=> Dihydrofolate + NADH + H+ (R00936, EC 1.5.1.3). Catalysed by dihydrofolate reductase: kw2_1099. Alternatively: Tetrahydrofolate + NADP+ <=> Dihydrofolate + NADPH + H+ (R00939, EC 1.5.1.3). Catalysed by dihydrofolate reductase: kw2_1099.

## Further reactions
* GTP => 2,5-Diamino-6-(5-phospho-D-ribosylamino)pyrimidin-4(3H)-one. GTP + 4 H2O <=> Formate + 2,5-Diamino-6-(5-phospho-D-ribosylamino)pyrimidin-4(3H)-one + 2 Orthophosphate (R00425, EC 3.5.4.25). Catalysed by 3,4-dihydroxy 2-butanone 4-phosphate synthase / GTP cyclohydrolase II: kw2_0989.
* 7,8-Dihydroneopterin => 7,8-Dihydroxanthopterin. 7,8-Dihydroneopterin + Oxygen <=> 7,8-Dihydroxanthopterin + Formate + Glycolaldehyde (R11037, EC 1.13.11.81). Catalysed by 7,8-dihydroneopterin aldolase/epimerase/oxygenase: folB.
* 7,8-Dihydroneopterin <=> 7,8-Dihydromonapterin (R11073, EC 5.1.99.8). Catalysed by 7,8-dihydroneopterin aldolase/epimerase/oxygenase: folB.
* Dihydrofolate <=> Folate. Dihydrofolate + NAD+ <=> Folate + NADH + H+ (R02235, EC 1.5.1.3). Catalysed by dihydrofolate reductase: kw2_1099.
* Folate => Tetrahydrofolate. Tetrahydrofolate + 2 NAD+ <=> Folate + 2 NADH + 2 H+ (R00937, EC 1.5.1.3). Catalysed by dihydrofolate reductase: kw2_1099.
* Tetrahydrofolate <=> THF-L-glutamate. ATP + Tetrahydrofolate + L-Glutamate <=> ADP + Orthophosphate + THF-L-glutamate (R00942, EC 6.3.2.17). Catalysed by dihydrofolate synthase / folylpolyglutamate synthase: folC.
* Folate => Tetrahydrofolate. Tetrahydrofolate + 2 NADP+ <=> Folate + 2 NADPH + 2 H+ (R00940, EC 1.5.1.3). Catalysed by dihydrofolate reductase: kw2_1099.
* Dihydrofolate <=> Folate. Dihydrofolate + NADP+ <=> Folate + NADPH + H+ (R02236, EC 1.5.1.3). Catalysed by dihydrofolate reductase: kw2_1099.
* 7,8-Dihydrobiopterin => Tetrahydrobiopterin. Tetrahydrobiopterin + NADP+ <=> 7,8-Dihydrobiopterin + NADPH + H+ (R11765, EC 1.5.1.3). Catalysed by dihydrofolate reductase: kw2_1099.
* Chorismate => 4-Amino-4-deoxychorismate. Chorismate + L-Glutamine <=> 4-Amino-4-deoxychorismate + L-Glutamate (R01716, EC 2.6.1.85). Catalysed by para-aminobenzoate synthetase component II: kw2_1290; para-aminobenzoate synthetase / 4-amino-4-deoxychorismate lyase: pabB (kw2_1289).
* 4-Amino-4-deoxychorismate => 4-Aminobenzoate. 4-Amino-4-deoxychorismate <=> 4-Aminobenzoate + Pyruvate (R05553, EC 4.1.3.38). Catalysed by para-aminobenzoate synthetase / 4-amino-4-deoxychorismate lyase: pabB.
* THF-polyglutamate <=> THF-polyglutamate. ATP + THF-polyglutamate(n) + L-Glutamate <=> ADP + Orthophosphate + THF-polyglutamate(n+1) (R04241, EC 6.3.2.17). Catalysed by dihydrofolate synthase / folylpolyglutamate synthase: folC.

## Modules complete in this genome
* Tetrahydrofolate biosynthesis, GTP => THF (M00126)
